Organism: Rickenella mellea. Proteins placed by automatic annotation (unreviewed entries).

Member: gamma-glutamyltransferase (EC 2.3.2.2); glutathione gamma-glutamate hydrolase (EC 3.4.19.13). Genes: BD410DRAFT_784163 (A0A4Y7QEL8)
  an N-terminal (5-L-glutamyl)-[peptide] + an alpha-amino acid = 5-L-glutamyl amino acid + an N-terminal L-alpha-aminoacyl-[peptide] [RHEA:23904]
  glutathione + H2O = L-cysteinylglycine + L-glutamate [RHEA:28807]
  an S-substituted glutathione + H2O = an S-substituted L-cysteinylglycine + L-glutamate [RHEA:59468]

Pathway: glutathione metabolism (sulfur metabolism) in Rickenella mellea.
